AGORA2 Paenibacillus graminis RSA19: Heme synthesis
Organism: Paenibacillus graminis RSA19
10 reactions and 15 genes.
Reactions are grouped by the subsystem they have in other AGORA2 strains.

- L-Glutamate 1-semialdehyde ⇌ 5-Amino-4-oxopentanoate in the cytoplasm. glutamate-1-semialdehyde aminotransferase (EC 5.4.3.8), encoded by Paenibacillus_graminis_RSA19.RAST.CDS.4192 or Paenibacillus_graminis_RSA19.RAST.CDS.5941 or Paenibacillus_graminis_RSA19.RAST.CDS.1448.
- 2 5-Amino-4-oxopentanoate → 2 Water + proton + Porphobilinogen in the cytoplasm. Porphobilinogen Synthase (EC 4.2.1.24), encoded by Paenibacillus_graminis_RSA19.RAST.CDS.4191.
- Water + 4 Porphobilinogen → Hydroxymethylbilane + 4 Ammonium in the cytoplasm. Hydroxymethylbilane Synthase (EC 2.5.1.61, 4.3.1.8), encoded by Paenibacillus_graminis_RSA19.RAST.CDS.3164 or Paenibacillus_graminis_RSA19.RAST.CDS.2045.
- Hydroxymethylbilane → Water + Uroporphyrinogen III in the cytoplasm. Uroporphyrinogen-Iii Synthase (EC 4.2.1.75), encoded by Paenibacillus_graminis_RSA19.RAST.CDS.3165.
- 4 proton + Uroporphyrinogen III → 4 Carbon dioxide + Coproporphyrinogen III in the cytoplasm. Uroporphyrinogen Decarboxylase (Uroporphyrinogen Iii) (EC 4.1.1.37), encoded by Paenibacillus_graminis_RSA19.RAST.CDS.4713 or Paenibacillus_graminis_RSA19.RAST.CDS.3528.
- Coproporphyrinogen III + 2 proton + O2 → 2 Carbon dioxide + 2 Water + Protoporphyrinogen IX in the cytoplasm. Coproporphyrinogen Oxidase (O2 Required) (EC 1.3.3.3), encoded by Paenibacillus_graminis_RSA19.RAST.CDS.1267.
- 3 O2 + 2 Protoporphyrinogen IX → 6 Water + 2 Protoporphyrin in the cytoplasm. protoporphyrin hydrolase (EC 1.3.3.4), encoded by Paenibacillus_graminis_RSA19.RAST.CDS.3530.
- Fe2+ + Protoporphyrin → 2 proton + Protoheme in the cytoplasm. Ferrochelatase, Cytosol, encoded by Paenibacillus_graminis_RSA19.RAST.CDS.3529 or Paenibacillus_graminis_RSA19.RAST.CDS.4865.
- Farnesyl diphosphate + Water + Protoheme → Heme O + Diphosphate in the cytoplasm. Heme O synthase (EC 2.5.1.-), encoded by Paenibacillus_graminis_RSA19.RAST.CDS.5327 or Paenibacillus_graminis_RSA19.RAST.CDS.4573.
- UroporphyrinogenI + 4 proton → 4 Carbon dioxide + Coproporphyrinogen I in the cytoplasm. uroporphyrinogen decarboxylase (uroporphyrinogen I) (EC 4.1.1.37), encoded by Paenibacillus_graminis_RSA19.RAST.CDS.4713 or Paenibacillus_graminis_RSA19.RAST.CDS.3528.